Folate biosynthesis in unclassified Clostridiales 6 (metagenomic species pangenome msp_0471)
Subsystem of Gut microbiome atlas model msp_0471, a genome-scale metabolic model of unclassified Clostridiales 6 (metagenomic species pangenome msp_0471). It holds 7 reactions.
The model file names no subsystems; reactions are grouped by the subsystem or pathway that their identifiers have in BiGG, VMH, KEGG or MetaCyc, so a group may be only a fragment of its pathway.

- H2O + GTP → Formamidopyrimidine nucleoside triphosphate in the cytosol. GTP 7,8-8,9-dihydrolase (EC 3.5.4.16), no gene assigned.
- H2O + Formamidopyrimidine nucleoside triphosphate ⇌ Formate + H+ + 2,5-Diaminopyrimidine nucleoside triphosphate in the cytosol. Formamidopyrimidine nucleoside triphosphate 7,8-8,9-dihydrolase (EC 3.5.4.16), no gene assigned.
- 2,5-Diaminopyrimidine nucleoside triphosphate ⇌ 2,5-Diamino-6-(5'-triphosphoryl-3',4'-trihydroxy-2'-oxopentyl)- amino-4-oxopyrimidine in the cytosol. GTP 7,8-8,9-dihydrolase (EC 3.5.4.16, 6.-.-.-), no gene assigned.
- 2,5-Diamino-6-(5'-triphosphoryl-3',4'-trihydroxy-2'-oxopentyl)- amino-4-oxopyrimidine → H2O + 7,8-Dihydroneopterin 3'-triphosphate in the cytosol. 2-Amino-4-hydroxy-6-(erythro-1,2,3-trihydroxypropyl) (EC 3.5.4.16), no gene assigned.
- 3 H2O + 7,8-Dihydroneopterin 3'-triphosphate → 3 Phosphate + 3 H+ + Dihydroneopterin in the cytosol. 2-Amino-4-hydroxy-6-(erythro-1,2,3-trihydroxypropyl) (EC 3.1.3.1), no gene assigned.
- ATP + L-Glutamate + Tetrahydrofolate → ADP + Phosphate + H+ + THF-L-glutamate in the cytosol. Tetrahydrofolate:L-glutamate gamma-ligase (ADP-forming) (EC 6.3.2.17), no gene assigned.
- ATP + L-Glutamate + Dihydropteroate → ADP + Phosphate + H+ + Dihydrofolate in the cytosol. 7,8-dihydropteroate:L-glutamate ligase (ADP-forming) (EC 6.3.2.12, 6.3.2.17), no gene assigned.